7,8-dihydroneopterin triphosphate biosynthesis in Sus scrofa

Class: Cofactor biosynthesis. Proteins placed by automatic annotation (unreviewed entries).

Sub-pathway: 7,8-dihydroneopterin triphosphate from GTP
Step 1 of 1: GTP cyclohydrolase I (EC 3.5.4.16). Genes: GCH1 (A0A287BGL7)
  GTP + H2O = 7,8-dihydroneopterin 3'-triphosphate + formate + H(+) [RHEA:17473]
